One subsystem of 1031753.3 (emmamglass/ProbioticsAndWomensHealth), a genome-scale metabolic model of Campylobacter lanienae NCTC 13004: 6 reactions and 9 genes.
The model file names no subsystems; reactions are grouped by the subsystem or pathway that their identifiers have in BiGG, VMH, KEGG or MetaCyc, so a group may be only a fragment of its pathway.
Identifiers like clx:CLAN_0754 are KEGG genes, often of other species, which seem to stand in for this genome's matching genes.

reaction | equation | compartment | EC | gene rule | PMID
Glyoxalase Ii | H2O + (R)-S-Lactoylglutathione <-> GSH + H+ + D-Lactate | cytosol | 3.1.2.6 | clx:CLAN_0754 or scs:Sta7437_0293 or btht:H175_328p088 or sscu:CEP64_05585 | -
(S)-Malate:(acceptor) oxidoreductase | FAD + L-Malate <-> FADH2 + Oxaloacetate | cytosol | 1.1.5.4 | clx:CLAN_0419 | -
Acylphosphatase | Acetylphosphate + H2O -> Acetate + Phosphate + H+ | cytosol | 3.6.1.7 | pecq:AD017_30410 | -
Acetyl-CoA hydrolase | H2O + Acetyl-CoA -> CoA + Acetate + H+ | cytosol | 3.1.2.1 | rle:pRL90030 | -
Malate Dehydrogenase (Oxaloacetate Decarboxylating) (Nadp+) | NADP + L-Malate <-> NADPH + CO2 + Pyruvate | cytosol | 1.1.1.40 | clx:CLAN_1395 | -
NTP:pyruvate O2-phosphotransferase | NTP + Pyruvate <-> NDP + Phosphoenolpyruvate + H+ | cytosol | 2.7.1.40 | clx:CLAN_0420 | -

Genes: clx:CLAN_0754, scs:Sta7437_0293, btht:H175_328p088, sscu:CEP64_05585, clx:CLAN_0419, pecq:AD017_30410, rle:pRL90030, clx:CLAN_1395, clx:CLAN_0420

Subsystem: Pyruvate metabolism